unsaturated, even numbered fatty acid β-oxidation

Organism: Eutrema salsugineum
Source: EsalsugineumCyc enzyme list, placed on PMN pathways by enzyme name (computationally predicted pathway/genome database)

Identifier: PWY-5138
Synonyms: fatty acid β-oxidation IV (unsaturated, even number)
Pathway class: Fatty Acid Degradation
Evidence in the reference record: computational

Summary (from the reference record of this pathway):
Some of the most prevalent fatty acids in lipid storage tissues, such as linoleate and α-linolenate, contain cis-double bonds on even-numbered carbons. When such fatty acids are processed by the first enzyme of the core β-oxidation pathway, short-chain acyl-CoA oxidase (see fatty acid β-oxidation II (peroxisome)), they are converted into a (2E,4Z)-2,4-dienoyl-CoA. This intermediate cannot proceed directly through the core β-oxidation pathway, and must be processed via either of two alternative routes. In the first route a (2E,4Z)-2,4-dienoyl-CoA enters the so called reductase/isomerase pathway, which involves the enzymes 2,4-dienoyl-CoA reductase and delta-3, delta2-enoyl-CoA isomerase. In this route the dienoyl-CoA is converted to a (2E)-2-enoyl-CoA, which can be processed further by the core β-oxidation pathway. Alternatively, a (2E,4Z)-2,4-dienoyl-CoA can be converted to a (2Z)-2-enoyl-CoA through one more cycle of core beta-oxidation pathway. A cis-2-enoyl-CoA cannot be completely degraded via the core β-oxidation pathway since its hydratation yields a 2,3,4-saturated (3R)-3-hydroxyacyl-CoA which is not a substrate for ENZRXN-12592. Thus, the D-3-hydroxyacyl-CoA enters the so called epimerase pathway that involves converting a 2,3,4-saturated (3R)-3-hydroxyacyl-CoA to a 2,3,4-saturated (3S)-3-hydroxyacyl-CoA by ENZRXN-12606. Alternatively, this conversion can be performed by two stereo-specific enoyl-CoA hydratases. The L-3-hydroxyacyl-CoA then returns to the core β-oxidation pathway for complete degradation. The ENZRXN-12609 and ENZRXN-12606 activities, together with two enzyme activities also found in the core β-oxidation pathway, namely ENZRXN-12601 (2-enoyl-CoA hydratase I) and ENZRXN-12592, are attributed to a single multifunctional protein (MFP). Studies in Cucumis sativus cotyledon suggested the epimerase pathway is much more effective than the reductase/isomerase pathway [PMID 1879422], whereas studies in Arabidopsis thaliana indicated that both pathways have a similar contribution [PMID 11080293].

Reaction steps:
1. a 2,3,4-saturated (3R)-3-hydroxyacyl-CoA <=> a 2,3,4-saturated (3S)-3-hydroxyacyl-CoA (EC 5.1.2.3; OHBUTYRYL-COA-EPIM-RXN)
   enzyme: 3-hydroxybutyryl-CoA epimerase, encoded by THHALV10020152M.G, THHALV10024533M.G
2. a 2,3,4-saturated (3R)-3-hydroxyacyl-CoA => a (2E)-2-enoyl-CoA + H2O (EC 4.2.1.119; RXN-7699)
   enzyme: D-specific enoyl-CoA hydratase, encoded by THHALV10014838M.G, THHALV10018917M.G
3. a (2E,4Z)-2,4-dienoyl-CoA + NADPH + H+ => a (3E)-3-enoyl-CoA + NADP+ (EC 1.3.1.124; RXN-7835)
   enzyme: 2,4-dienoyl-CoA reductase, encoded by THHALV10021233M.G
4. a (3E)-3-enoyl-CoA <=> a (2E)-2-enoyl-CoA (EC 5.3.3.8; RXN-7836)
   enzyme: enoyl-CoA isomerase, encoded by THHALV10020152M.G, THHALV10027007M.G, THHALV10019107M.G, THHALV10024533M.G, THHALV10026117M.G
5. a (2E)-2-enoyl-CoA + H2O <=> a 2,3,4-saturated (3S)-3-hydroxyacyl-CoA (EC 4.2.1.17; ENOYL-COA-HYDRAT-RXN)
   enzyme: enoyl-CoA hydratase, encoded by THHALV10020152M.G, THHALV10024533M.G
   follows step 2

Genes (8): THHALV10020152M.G, THHALV10024533M.G, THHALV10014838M.G, THHALV10018917M.G, THHALV10021233M.G, THHALV10027007M.G, THHALV10019107M.G, THHALV10026117M.G
